Pyruvate fermentation to lactate in Paenibacillus phyllosphaerae

Class: Fermentation. Proteins placed by automatic annotation (unreviewed entries).

Sub-pathway: (S)-lactate from pyruvate
Step 1 of 1: L-lactate dehydrogenase (EC 1.1.1.27). Genes: ldh (FHS18_003347, A0A7W5AZE8), ldh (FHS18_005452, A0A7W5B2Q0)
  (S)-lactate + NAD(+) = pyruvate + NADH + H(+) [RHEA:23444]
